Translation factors in Dehalobacter CF

Genome GCF_000305815.1 (Clostridia); 12 of 21 orthologous groups present.

- TufA, Translation elongation factor EF-Tu, a GTPase (COG0050): DCF50_RS09270 (WP_015043944.1, 400 aa)
- Pth, Peptidyl-tRNA hydrolase (COG0193; EC 3.1.1.29): DCF50_RS01625 (WP_015042337.1, 190 aa)
  an N-acyl-L-alpha-aminoacyl-tRNA + H2O = an N-acyl-L-amino acid + a tRNA + H(+)
- PrfA, Protein chain release factor RF1 (COG0216): DCF50_RS14275 (WP_015044928.1, 355 aa)
- Efp, Translation elongation factor P (EF-P)/translation initiation factor 5A (eIF-5A) (COG0231): DCF50_RS02455 (WP_015042509.1, 185 aa)
- Tsf, Translation elongation factor EF-Ts (COG0264): DCF50_RS10420 (WP_015044136.1, 217 aa)
- InfC, Translation initiation factor IF-3 (COG0290): DCF50_RS09775 (WP_081580527.1, 173 aa)
- InfA, Translation initiation factor IF-1 (COG0361): DCF50_RS09150 (WP_015043920.1, 72 aa)
- FusA, Translation elongation factor EF-G, a GTPase (COG0480): DCF50_RS04215 (WP_015042867.1, 659 aa), DCF50_RS09275 (WP_015043945.1, 692 aa)
- InfB, Translation initiation factor IF-2, a GTPase (COG0532): DCF50_RS10340 (WP_081580530.1, 1084 aa)
- PrfB, Protein chain release factor PrfB (COG1186): DCF50_RS14070 (WP_144020282.1, 368 aa)
- SelB, Selenocysteine-specific translation elongation factor SelB (COG3276): DCF50_RS14670 (WP_015045003.1, 637 aa)
- PrfC, Peptide chain release factor RF-3 (COG4108): DCF50_RS10550 (WP_015044163.1, 528 aa)
Not found in this genome: SUI1 (COG0023), SUI2 (COG1093), GCD2 (COG1184), eRF1 (COG1503), GCD7 (COG1601), TIF6 (COG1976), EFB1 (COG2092), TEF1 (COG5256), GCD11 (COG5257)
